# Vitamin B6 metabolism - Streptomyces viridifaciens
KEGG pathway svr00750
Organism: Streptomyces viridifaciens (Prokaryotes > Bacteria > Actinomycetota > Streptomyces)
Derived from the reference map by orthology, which does not show that the pathway is active here.
Class: Metabolism > Metabolism of cofactors and vitamins

Reactions
* 2-Oxo-3-hydroxy-4-phosphobutanoate <=> O-Phospho-4-hydroxy-L-threonine. O-Phospho-4-hydroxy-L-threonine + 2-Oxoglutarate <=> 2-Oxo-3-hydroxy-4-phosphobutanoate + L-Glutamate (R05085, EC 2.6.1.52). Catalysed by phosphoserine aminotransferase: CP971_14310.
* Pyridoxine phosphate => Pyridoxal phosphate. Pyridoxine phosphate + Oxygen <=> Hydrogen peroxide + Pyridoxal phosphate (R00278, EC 1.4.3.5). Catalysed by pyridoxamine 5'-phosphate oxidase: pdxH (CP971_14300), CP971_17145.
* D-Ribose 5-phosphate + D-Glyceraldehyde 3-phosphate + L-Glutamine => Pyridoxal phosphate. D-Ribose 5-phosphate + D-Glyceraldehyde 3-phosphate + L-Glutamine <=> Pyridoxal phosphate + L-Glutamate + 3 H2O + Orthophosphate (R10089, EC 4.3.3.6). Catalysed by pyridoxal 5'-phosphate synthase pdxS subunit: pdxS (CP971_27100); pyridoxal 5'-phosphate synthase pdxT subunit: pdxT (CP971_27105).
* O-Phospho-4-hydroxy-L-threonine => 4-Hydroxy-L-threonine. O-Phospho-4-hydroxy-L-threonine + H2O <=> 4-Hydroxy-L-threonine + Orthophosphate (R05086, EC 4.2.3.1). Catalysed by threonine synthase: CP971_11990, CP971_14605, CP971_29345.
* Pyridoxine <=> Pyridoxal. Pyridoxine + NADP+ <=> Pyridoxal + NADPH + H+ (R01708, EC 1.1.1.65). Catalysed by pyridoxine 4-dehydrogenase: CP971_00045, CP971_30925, CP971_32640.
* Pyridoxine <=> Pyridoxal. Pyridoxine + Oxygen <=> Pyridoxal + Hydrogen peroxide (R01711, EC 1.4.3.5). Catalysed by pyridoxamine 5'-phosphate oxidase: pdxH, CP971_17145.
* Pyridoxamine phosphate => Pyridoxal phosphate. Pyridoxamine phosphate + H2O + Oxygen <=> Pyridoxal phosphate + Ammonia + Hydrogen peroxide (R00277, EC 1.4.3.5). Catalysed by pyridoxamine 5'-phosphate oxidase: pdxH, CP971_17145.
* Pyridoxamine <=> Pyridoxal. Pyridoxamine + H2O + Oxygen <=> Pyridoxal + Ammonia + Hydrogen peroxide (R01710, EC 1.4.3.5). Catalysed by pyridoxamine 5'-phosphate oxidase: pdxH, CP971_17145.

Modules complete in this genome
* Pyridoxal phosphate biosynthesis, R5P + glyceraldehyde-3P + glutamine => pyridoxal-P (M00916)
